A KEGG organism pathway
Organism: Aeromicrobium chenweiae (Prokaryotes > Bacteria > Actinomycetota > Aeromicrobium)
Derived from the reference map by orthology, which does not show that the pathway is active here.

Interactions and regulation (reference wiring, genes placed by orthology):
C3E78_12410 [MMAB] activates Cob(II)alamin by binding.
Cobamide coenzyme activates C3E78_03425 [MUT]/C3E78_03430 [MUT].
Cobamide coenzyme binds C3E78_03435 [MMAA]/C3E78_12350 [MMAA].
C3E78_03435 [MMAA]/C3E78_12350 [MMAA] binds C3E78_03425 [MUT]/C3E78_03430 [MUT].

Genes:
C3E78_12410: cob(I)yrinic acid a,c-diamide adenosyltransferase [K00798; EC 2.5.1.17]
C3E78_03435: methylmalonyl Co-A mutase-associated GTPase MeaB [K07588; EC 3.6.5.-]
C3E78_12350: methylmalonyl Co-A mutase-associated GTPase MeaB [K07588; EC 3.6.5.-]
C3E78_03425: methylmalonyl-CoA mutase [K01847; EC 5.4.99.2]
C3E78_03430: methylmalonyl-CoA mutase [K01847; EC 5.4.99.2]
C3E78_04165: methyltetrahydrofolate--corrinoid methyltransferase [K00548; EC 2.1.1.13]
C3E78_09255: methionine synthase [K00548; EC 2.1.1.13]

Name of this pathway: Cobalamin transport and metabolism - Aeromicrobium chenweiae
KEGG pathway aez04980
Class: Organismal Systems > Digestive system
